L-proline biosynthesis in Xenorhabdus cabanillasii

Class: Amino-acid biosynthesis. Proteins placed by automatic annotation (unreviewed entries).

Sub-pathway: L-glutamate 5-semialdehyde from L-glutamate
Step 1 of 2: glutamate 5-kinase (EC 2.7.2.11). Genes: proB (BDD26_1195, A0A3D9UBA6)
  L-glutamate + ATP = L-glutamyl 5-phosphate + ADP [RHEA:14877]
Step 2 of 2: glutamate-5-semialdehyde dehydrogenase (EC 1.2.1.41). Genes: proA (BDD26_1196, A0A3D9UBH9)
  L-glutamate 5-semialdehyde + phosphate + NADP(+) = L-glutamyl 5-phosphate + NADPH + H(+) [RHEA:19541]

Sub-pathway: L-proline from L-glutamate 5-semialdehyde
Step 1 of 1: pyrroline-5-carboxylate reductase (EC 1.5.1.2). Genes: proC (BDD26_1153, A0A3D9UB62)
  L-proline + NADP(+) = (S)-1-pyrroline-5-carboxylate + NADPH + 2 H(+) [RHEA:14109]
  L-proline + NAD(+) = (S)-1-pyrroline-5-carboxylate + NADH + 2 H(+) [RHEA:14105]
